Erythritol degradation in Shinella fusca

Class: Carbohydrate metabolism. Proteins placed by automatic annotation (unreviewed entries).

Member: L-erythrulose-1-phosphate isomerase (EC 5.3.1.33). Genes: tpiA (HNQ66_001047, A0A7W7YSQ3), HNQ66_002277 (A0A7W7YUZ4)
  L-erythrulose 1-phosphate = D-erythrulose 4-phosphate [RHEA:49588]
